Glycogen biosynthesis in Glossina brevipalpis

Class: Glycan biosynthesis. Proteins placed by automatic annotation (unreviewed entries).

Member: glycogen(starch) synthase (EC 2.4.1.11). Genes: GBRI012157 (A0A1A9WAD6), GBRI012342 (A0A1A9WAM6), GBRI012343 (A0A1A9WAM7)
  [(1->4)-alpha-D-glucosyl](n) + UDP-alpha-D-glucose = [(1->4)-alpha-D-glucosyl](n+1) + UDP + H(+) [RHEA:18549]
Member: UTP--glucose-1-phosphate uridylyltransferase (EC 2.7.7.9). Genes: GBRI016364 (A0A1A9WEC3)
  alpha-D-glucose 1-phosphate + UTP + H(+) = UDP-alpha-D-glucose + diphosphate [RHEA:19889]
